Organism: Pseudomonas deceptionensis. Proteins placed by automatic annotation (unreviewed entries).

Sub-pathway: sulfite from sulfate
Step 1 of 3: sulfate adenylyltransferase (EC 2.7.7.4). Genes: cysN (SAMN04489800_4717, A0A0J6G680), cysD (SAMN04489800_4718, A0A0J6J919)
  sulfate + ATP + H(+) = adenosine 5'-phosphosulfate + diphosphate [RHEA:18133]

Pathway: hydrogen sulfide biosynthesis (sulfur metabolism) in Pseudomonas deceptionensis.
